One subsystem of ecModel (Yeast-Species-GEMs, ec_Lachancea_thermotolerans_GEM), a genome-scale metabolic model of Lachancea thermotolerans: 12 reactions and 7 genes.

- 6-(N-acetyl-alpha-D-glucosaminyl)-1-phosphatidyl-1D-myo-inositol + H2O => 6-(alpha-D-glucosaminyl)-1-phosphatidyl-1D-myo-inositol + acetate + H+ in the endoplasmic reticulum. GPI-anchor assembly, step 2 (EC 3.5.1.89), encoded by C5DDT9_LACTC.
- 6-(alpha-D-glucosaminyl)-1-phosphatidyl-1D-myo-inositol + acetate + H+ => 6-(N-acetyl-alpha-D-glucosaminyl)-1-phosphatidyl-1D-myo-inositol + H2O in the endoplasmic reticulum. GPI-anchor assembly, step 2 (reversible) (EC 3.5.1.89), encoded by C5DDT9_LACTC.
- 6-(alpha-D-glucosaminyl)-1-phosphatidyl-1D-myo-inositol [endoplasmic reticulum] + palmitoyl-CoA [endoplasmic reticulum] + 0.0017361 prot_C5DG98 [cytoplasm] => 6-(alpha-D-glucosaminyl)-O-acyl-1-phosphatidyl-1D-myo-inositol [endoplasmic reticulum] + coenzyme A [endoplasmic reticulum]. acylation of GPI inositol at 2 position, GPI-anchor assembly, step 3 (No1), encoded by C5DG98_LACTC.
- 6-(alpha-D-glucosaminyl)-O-acyl-1-phosphatidyl-1D-myo-inositol [endoplasmic reticulum] + dolichyl D-mannosyl phosphate [endoplasmic reticulum] + 5.848e-07 prot_C5DCB8 [cytoplasm] + 5.848e-07 prot_C5DK02 [cytoplasm] => 6-O-[alpha-D-mannosyl-(1->4)-alpha-D-glucosaminyl]-O-acyl-1-phosphatidyl-1D-myo-inositol [endoplasmic reticulum] + dolichyl phosphate [endoplasmic reticulum]. GPI-anchor assembly, step 5 (No1), encoded by C5DK02_LACTC and C5DCB8_LACTC.
- 6-O-[alpha-D-mannosyl-(1->4)-alpha-D-glucosaminyl]-O-acyl-1-phosphatidyl-1D-myo-inositol + phosphatidylethanolamine backbone => 6-O-{2-O-[(2-aminoethyl)phosphoryl]-alpha-D-mannosyl-(1->4)-alpha-D-glucosaminyl}-O-acyl-1-phosphatidyl-1D-myo-inositol in the endoplasmic reticulum. GPI-anchor assembly, step 6 (EC 2.-.-.-), encoded by C5DKI4_LACTC.
- 6-O-{2-O-[(2-aminoethyl)phosphoryl]-alpha-D-mannosyl-(1->4)-alpha-D-glucosaminyl}-O-acyl-1-phosphatidyl-1D-myo-inositol => 6-O-[alpha-D-mannosyl-(1->4)-alpha-D-glucosaminyl]-O-acyl-1-phosphatidyl-1D-myo-inositol + phosphatidylethanolamine backbone in the endoplasmic reticulum. GPI-anchor assembly, step 6 (reversible) (EC 2.-.-.-), encoded by C5DKI4_LACTC.
- 6-O-[alpha-D-mannosyl-(1->4)-alpha-D-glucosaminyl]-O-acyl-1-phosphatidyl-1D-myo-inositol [endoplasmic reticulum] + dolichyl phosphate [endoplasmic reticulum] + 5.848e-07 prot_C5DCB8 [cytoplasm] + 5.848e-07 prot_C5DK02 [cytoplasm] => 6-(alpha-D-glucosaminyl)-O-acyl-1-phosphatidyl-1D-myo-inositol [endoplasmic reticulum] + dolichyl D-mannosyl phosphate [endoplasmic reticulum]. GPI-anchor assembly, step 5 (reversible) (No1), encoded by C5DK02_LACTC and C5DCB8_LACTC.
- 6-(alpha-D-glucosaminyl)-O-acyl-1-phosphatidyl-1D-myo-inositol [endoplasmic reticulum] + coenzyme A [endoplasmic reticulum] + 2.0129e-05 prot_C5DG98 [cytoplasm] => 6-(alpha-D-glucosaminyl)-1-phosphatidyl-1D-myo-inositol [endoplasmic reticulum] + palmitoyl-CoA [endoplasmic reticulum]. acylation of GPI inositol at 2 position, GPI-anchor assembly, step 3 (reversible) (No1), encoded by C5DG98_LACTC.
- 6-O-{alpha-D-mannosyl-(1->6)-2-O-[(2-aminoethyl)phosphoryl]-alpha-D-mannosyl-(1->4)-alpha-D-glucosaminyl}-O-acyl-1-phosphatidyl-1D-myo-inositol [endoplasmic reticulum] + dolichyl D-mannosyl phosphate [endoplasmic reticulum] + 5.848e-07 prot_C5DL32 [cytoplasm] => 6-O-{alpha-D-mannosyl-(1->2)-alpha-D-mannosyl-(1->6)-2-O-[(2-aminoethyl)phosphoryl]-alpha-D-mannosyl-(1->4)-alpha-D-glucosaminyl}-O-acyl-1-phosphatidyl-1D-myo-inositol [endoplasmic reticulum]. GPI-anchor assembly, step 8 (No1), encoded by C5DL32_LACTC.
- 6-O-{alpha-D-mannosyl-(1->2)-alpha-D-mannosyl-(1->6)-2-O-[(2-aminoethyl)phosphoryl]-alpha-D-mannosyl-(1->4)-alpha-D-glucosaminyl}-O-acyl-1-phosphatidyl-1D-myo-inositol + phosphatidylethanolamine backbone => 6-[6-(2-aminoethylphosphoryl)-alpha-mannosyl-(1->6)-2-(2-aminoethylphosphoryl)-alpha-mannosyl-(1->6)-alpha-2-(2-aminoethylphosphoryl)mannosyl-(1->4)-alpha-glucosaminyl]-O-acyl-1-phosphatidyl-1D-myo-inositol + diglyceride backbone in the endoplasmic reticulum. GPI-anchor assembly, step 9 (EC 2.-.-.-), encoded by C5DHP9_LACTC.
- 6-[6-(2-aminoethylphosphoryl)-alpha-mannosyl-(1->6)-2-(2-aminoethylphosphoryl)-alpha-mannosyl-(1->6)-alpha-2-(2-aminoethylphosphoryl)mannosyl-(1->4)-alpha-glucosaminyl]-O-acyl-1-phosphatidyl-1D-myo-inositol + diglyceride backbone => 6-O-{alpha-D-mannosyl-(1->2)-alpha-D-mannosyl-(1->6)-2-O-[(2-aminoethyl)phosphoryl]-alpha-D-mannosyl-(1->4)-alpha-D-glucosaminyl}-O-acyl-1-phosphatidyl-1D-myo-inositol + phosphatidylethanolamine backbone in the endoplasmic reticulum. GPI-anchor assembly, step 9 (reversible) (EC 2.-.-.-), encoded by C5DHP9_LACTC.
- 6-O-{alpha-D-mannosyl-(1->2)-alpha-D-mannosyl-(1->6)-2-O-[(2-aminoethyl)phosphoryl]-alpha-D-mannosyl-(1->4)-alpha-D-glucosaminyl}-O-acyl-1-phosphatidyl-1D-myo-inositol [endoplasmic reticulum] + 5.848e-07 prot_C5DL32 [cytoplasm] => 6-O-{alpha-D-mannosyl-(1->6)-2-O-[(2-aminoethyl)phosphoryl]-alpha-D-mannosyl-(1->4)-alpha-D-glucosaminyl}-O-acyl-1-phosphatidyl-1D-myo-inositol [endoplasmic reticulum] + dolichyl D-mannosyl phosphate [endoplasmic reticulum]. GPI-anchor assembly, step 8 (reversible) (No1), encoded by C5DL32_LACTC.

Subsystem: Glycosylphosphatidylinositol (GPI)-anchor biosynthesis